S-adenosylmethioninamine biosynthesis in Desulfosporosinus meridiei DSM 13257

Class: Amine and polyamine biosynthesis. Proteins placed by automatic annotation (unreviewed entries).

Sub-pathway: S-adenosylmethioninamine from S-adenosyl-L-methionine
Step 1 of 1: adenosylmethionine decarboxylase (EC 4.1.1.50). Genes: speH (Desmer_1195, J7IN38), speD (Desmer_0017, J7ISN2)
  S-adenosyl-L-methionine + H(+) = S-adenosyl 3-(methylsulfanyl)propylamine + CO2 [RHEA:15981]
